One subsystem of AGORA2 Gemmiger formicilis ERR2221191, a genome-scale metabolic model of Gemmiger formicilis ERR2221191, version 2.01: 11 reactions and 13 genes.
Reactions are grouped by the subsystem they have in other AGORA2 strains.

1. 3-deoxy-D-arabino-heptulosonate 7-phosphate synthetase, EC 4.1.2.15
   D-Erythrose 4-phosphate + H2O + Phosphoenolpyruvate -> 2-Dehydro-3-deoxy-D-arabino-heptonate 7-phosphate + phosphate  (cytoplasm)
   Genes: unknown genes and (ERR2221191.contigs.RAST.CDS.637 or ERR2221191.contigs.RAST.CDS.1363)
   MetaNetX MNXR1486

2. 3-dehydroquinate synthase, EC 4.2.3.4
   2-Dehydro-3-deoxy-D-arabino-heptonate 7-phosphate -> 3-Dehydroquinate + phosphate  (cytoplasm)
   Genes: ERR2221191.contigs.RAST.CDS.1366
   MetaNetX MNXR1594

3. 3-dehydroquinate dehydratase, irreversible, EC 4.2.1.10
   3-Dehydroquinate -> 3-Dehydroshikimate + H2O  (cytoplasm)
   Genes: ERR2221191.contigs.RAST.CDS.190
   MetaNetX MNXR55233

4. shikimate dehydrogenase, EC 1.1.1.25
   3-Dehydroshikimate + H+ + NADPH <-> NADP+ + Shikimate  (cytoplasm)
   Genes: ERR2221191.contigs.RAST.CDS.1364 or ERR2221191.contigs.RAST.CDS.71
   MetaNetX MNXR55917

5. shikimate kinase, EC 2.7.1.71
   ATP + Shikimate -> ADP + H+ + Shikimate 5-phosphate  (cytoplasm)
   Genes: ERR2221191.contigs.RAST.CDS.73
   MetaNetX MNXR4842

6. 3-phosphoshikimate 1-carboxyvinyltransferase, EC 2.5.1.19
   Phosphoenolpyruvate + Shikimate 5-phosphate <-> 5-O-(1-Carboxyvinyl)-3-phosphoshikimate + phosphate  (cytoplasm)
   Genes: ERR2221191.contigs.RAST.CDS.1362
   MetaNetX MNXR4464

7. chorismate synthase, EC 4.2.3.5
   5-O-(1-Carboxyvinyl)-3-phosphoshikimate -> chorismate + phosphate  (cytoplasm)
   Genes: ERR2221191.contigs.RAST.CDS.1365
   MetaNetX MNXR1160

8. 4-hydroxy-2-oxopentanoate aldolase, EC 4.1.3.39
   4-Hydroxy-2-oxopentanoate -> Acetaldehyde + Pyruvate  (cytoplasm)
   Genes: ERR2221191.contigs.RAST.CDS.2439
   MetaNetX MNXR2997

9. L-arogenate:2-oxoglutarate aminotransferase, EC 2.6.1.57
   L-Arogenate + Oxaloacetate <-> L-aspartate + Prephenate  (cytoplasm)
   Genes: ERR2221191.contigs.RAST.CDS.1059
   MetaNetX MNXR8691

10. prephenate dehydratase, EC 4.2.1.51
   H+ + Prephenate -> CO2 + H2O + keto-phenylpyruvate  (cytoplasm)
   Genes: ERR2221191.contigs.RAST.CDS.1367
   MetaNetX MNXR4404

11. Phenylalanine Transaminase, EC 2.6.1.1, 2.6.1.42, 2.6.1.5, 2.6.1.57, 2.6.1.58, 2.6.1.9
   2-Oxoglutarate + L-phenylalanine <-> L-glutamate + keto-phenylpyruvate  (cytoplasm)
   Genes: ERR2221191.contigs.RAST.CDS.1059 or (unknown gene and ERR2221191.contigs.RAST.CDS.1425)
   Rhea 25155; KEGG R00694; MetaNetX MNXR102631

Genes: ERR2221191.contigs.RAST.CDS.1365, ERR2221191.contigs.RAST.CDS.637, ERR2221191.contigs.RAST.CDS.1363, ERR2221191.contigs.RAST.CDS.1366, ERR2221191.contigs.RAST.CDS.190, ERR2221191.contigs.RAST.CDS.2439, ERR2221191.contigs.RAST.CDS.1059, ERR2221191.contigs.RAST.CDS.1425, ERR2221191.contigs.RAST.CDS.1367, ERR2221191.contigs.RAST.CDS.1362, ERR2221191.contigs.RAST.CDS.1364, ERR2221191.contigs.RAST.CDS.71, ERR2221191.contigs.RAST.CDS.73

Subsystem: Phenylalanine metabolism